# External stimuli response > pathogen > effector-triggered immunity (ETI) network > immunity suppressor protein (SOBER/TIPSY)

Organism: Medicago truncatula
Source: MapMan bin assignment (PLAZA 5.0)

Genes assigned to this bin (1):
- Medtr4g132890

Identifier: 26.9.2.6
Parent bin: External stimuli response > pathogen > effector-triggered immunity (ETI) network
